Gut microbiome atlas model msp_1108: Alanine, aspartate and glutamate metabolism
Organism: unclassified Bacteroidales (metagenomic species pangenome msp_1108)
16 reactions.
The model file names no subsystems; reactions are grouped by the subsystem or pathway that their identifiers have in BiGG, VMH, KEGG or MetaCyc, so a group may be only a fragment of its pathway.

1. 2-Oxoglutaramate amidohydrolase (rxn00200), EC 3.5.1.3
   H2O + 2-Oxoglutaramate -> NH3 + 2-Oxoglutarate  (cytosol)

2. L-Glutamate:NADP+ oxidoreductase (transaminating) (rxn00085), EC 1.4.1.13
   NADPH + 2-Oxoglutarate + L-Glutamine + H+ -> NADP + 2 L-Glutamate  (cytosol)

3. L-Glutamate:ammonia ligase (ADP-forming) (rxn00187), EC 6.3.1.2
   ATP + NH3 + L-Glutamate -> ADP + Phosphate + L-Glutamine + H+  (cytosol)

4. L-Glutamine amidohydrolase (rxn00189), EC 3.5.1.2, 3.5.1.38, 6.3.5.5
   H2O + L-Glutamine -> NH3 + L-Glutamate  (cytosol)

5. L-Glutamate 1-carboxy-lyase (rxn00194), EC 4.1.1.15, 4.1.1.19
   L-Glutamate + H+ -> CO2 + GABA  (cytosol)

6. 4-Aminobutanoate:2-oxoglutarate aminotransferase (rxn01204), EC 2.6.1.19
   2-Oxoglutarate + GABA <-> L-Glutamate + 4-Oxobutanoate  (cytosol)

7. L-Aspartate:2-oxoglutarate aminotransferase (rxn00260), EC 2.6.1.1
   2-Oxoglutarate + L-Aspartate <-> L-Glutamate + Oxaloacetate  (cytosol)

8. L-aspartate:L-glutamine amido-ligase (AMP-forming) (rxn00416), EC 6.3.5.4
   H2O + ATP + L-Aspartate + L-Glutamine -> PPi + AMP + L-Glutamate + L-Asparagine  (cytosol)

9. L-Asparagine amidohydrolase (rxn00342), EC 3.5.1.1, 3.5.1.38
   H2O + L-Asparagine -> NH3 + L-Aspartate  (cytosol)

10. L-Aspartate:ammonia ligase (AMP-forming) (rxn00340), EC 6.3.1.1
   ATP + NH3 + L-Aspartate -> PPi + AMP + L-Asparagine  (cytosol)

11. L-Citrulline:L-aspartate ligase (AMP-forming) (rxn01434), EC 6.3.4.5
   ATP + L-Aspartate + Citrulline <-> PPi + AMP + L-Argininosuccinate  (cytosol)

12. N-(L-Argininosuccinate) arginie-lyase (rxn00802), EC 4.3.2.1
   L-Argininosuccinate -> L-Arginine + Fumarate  (cytosol)

13. L-Glutamine:D-fructose-6-phosphate aminotransferase (hexose (rxn00555), EC 2.6.1.16
   L-Glutamine + D-fructose-6-phosphate -> L-Glutamate + D-Glucosamine phosphate  (cytosol)

14. L-Glutamate:NADP+ oxidoreductase (deaminating) (rxn00184), EC 1.4.1.3, 1.4.1.4
   NADPH + NH3 + 2-Oxoglutarate + H+ -> H2O + NADP + L-Glutamate  (cytosol)

15. 2-Oxosuccinamate amidohydrolase (rxn00254), EC 3.5.1.3
   H2O + 2-Oxosuccinamate -> NH3 + Oxaloacetate  (cytosol)

16. L-Alanine:NAD+ oxidoreductase (deaminating) (rxn00278), EC 1.4.1.1
   NADH + NH3 + Pyruvate + H+ -> H2O + NAD + L-Alanine  (cytosol)